# Photosynthesis > photophosphorylation > photosystem II > assembly > HCF244-OHP assembly factor complex > component OHP2

Organism: Physcomitrium patens
Source: MapMan bin assignment (MapMan store resource 542)

Genes assigned to this bin (2):
- pp3c1_8300v3.1
- pp3c2_26700v3.1

Identifier: 1.1.1.3.7.3
Parent bin: Photosynthesis > photophosphorylation > photosystem II > assembly > HCF244-OHP assembly factor complex
